Lateral root development

Organism: Arabidopsis halleri
Source: Plant Reactome R-AHA-9030693; GO: lateral root development (GO:0048527)

Inferred computationally, by protein orthology, from the curated rice pathway; names of forms and residue numbers follow that pathway's proteins.

Parent pathway: Root structure development
Contains the pathways:
- Lateral root initiation (followed by: Lateral root emergence)
- Lateral root emergence

Members (sub-pathways included) (8): g02055, g02746, g03294, g05287, g06225, g09021, g23202, g23918